Pathway: Thiamine metabolism - Nitrosospira lacus
KEGG pathway nlc00730
Organism: Nitrosospira lacus (Prokaryotes > Bacteria > Betaproteobacteria > Nitrosospira)
Projected from a reference pathway through KEGG orthologs, so not all of it need apply to this organism.
Class: Metabolism > Metabolism of cofactors and vitamins

Thiamine biosynthesis, prokaryotes, AIR (+ DXP/glycine) => TMP/TPP (module M00895, partly present):
(1) Sulfur-carrier protein => Adenylyl-[sulfur-carrier protein]. Reaction R07459. No gene is listed for this step.
(2) Adenylyl-[sulfur-carrier protein] => Thiocarboxy-[sulfur-carrier protein]. Reaction R07461. No gene is listed for this step.
(3) New starting compound: Glycine => Iminoglycine. Glycine + Oxygen <=> Iminoglycine + Hydrogen peroxide (R07463, EC 1.4.3.19). Catalysed by glycine oxidase: thiO (EBAPG3_002815).
(4) 1-Deoxy-D-xylulose 5-phosphate + Iminoglycine + Thiocarboxy-[sulfur-carrier protein] => 2-[(2R,5Z)-2-Carboxy-4-methylthiazol-5(2H)-ylidene]ethyl phosphate. 1-Deoxy-D-xylulose 5-phosphate + Iminoglycine + Thiocarboxy-[sulfur-carrier protein] <=> 2-[(2R,5Z)-2-Carboxy-4-methylthiazol-5(2H)-ylidene]ethyl phosphate + Sulfur-carrier protein + 2 H2O (R10247, EC 2.8.1.10). Catalysed by thiazole synthase: EBAPG3_002240.
(5) 2-[(2R,5Z)-2-Carboxy-4-methylthiazol-5(2H)-ylidene]ethyl phosphate => 2-(2-Carboxy-4-methylthiazol-5-yl)ethyl phosphate. Reaction R09977. No gene is listed for this step.
(6) New starting compound: Aminoimidazole ribotide => 4-Amino-2-methyl-5-(phosphooxymethyl)pyrimidine. Aminoimidazole ribotide + S-Adenosyl-L-methionine <=> 4-Amino-2-methyl-5-(phosphooxymethyl)pyrimidine + 5'-Deoxyadenosine + L-Methionine + Formate + CO (R03472, EC 4.1.99.17). Catalysed by phosphomethylpyrimidine synthase: EBAPG3_014605.
(7) 4-Amino-2-methyl-5-(phosphooxymethyl)pyrimidine => 4-Amino-5-hydroxymethyl-2-methylpyrimidine diphosphate. ATP + 4-Amino-2-methyl-5-(phosphooxymethyl)pyrimidine <=> ADP + 4-Amino-5-hydroxymethyl-2-methylpyrimidine diphosphate (R04509, EC 2.7.4.7). Catalysed by hydroxymethylpyrimidine/phosphomethylpyrimidine kinase: thiD (EBAPG3_003285).
(8) 4-Amino-5-hydroxymethyl-2-methylpyrimidine diphosphate + 2-(2-Carboxy-4-methylthiazol-5-yl)ethyl phosphate => Thiamin monophosphate. 4-Amino-5-hydroxymethyl-2-methylpyrimidine diphosphate + 2-(2-Carboxy-4-methylthiazol-5-yl)ethyl phosphate <=> Thiamin monophosphate + Diphosphate + CO2 (R10712, EC 2.5.1.3). Catalysed by thiamine-phosphate pyrophosphorylase: EBAPG3_003280.
(9) Thiamin monophosphate => Thiamin diphosphate. ATP + Thiamin monophosphate <=> ADP + Thiamin diphosphate (R00617, EC 2.7.4.16). Catalysed by thiamine-monophosphate kinase: thiL (EBAPG3_002495).

Thiamine salvage pathway, HMP/HET => TMP (module M00899, partly present):
(1) 5-(2-Hydroxyethyl)-4-methylthiazole => 4-Methyl-5-(2-phosphooxyethyl)thiazole. Reaction R04448. No gene is listed for this step.
(2) New starting compound: 4-Amino-5-hydroxymethyl-2-methylpyrimidine => 4-Amino-2-methyl-5-(phosphooxymethyl)pyrimidine. ATP + 4-Amino-5-hydroxymethyl-2-methylpyrimidine <=> ADP + 4-Amino-2-methyl-5-(phosphooxymethyl)pyrimidine (R03471, EC 2.7.1.49). Catalysed by hydroxymethylpyrimidine/phosphomethylpyrimidine kinase: thiD.
(3) 4-Amino-2-methyl-5-(phosphooxymethyl)pyrimidine => 4-Amino-5-hydroxymethyl-2-methylpyrimidine diphosphate. Reaction R04509 (thiD), as in step 7 of module M00895.
(4) 4-Amino-5-hydroxymethyl-2-methylpyrimidine diphosphate + 4-Methyl-5-(2-phosphooxyethyl)thiazole => Thiamin monophosphate. 4-Amino-5-hydroxymethyl-2-methylpyrimidine diphosphate + 4-Methyl-5-(2-phosphooxyethyl)thiazole <=> Diphosphate + Thiamin monophosphate (R03223, EC 2.5.1.3). Catalysed by thiamine-phosphate pyrophosphorylase: EBAPG3_003280.

Further reactions:
Thiamin monophosphate => Thiamine. Thiamin monophosphate + H2O <=> Thiamine + Orthophosphate (R02135, EC 3.1.3.100). Catalysed by ribosome biogenesis GTPase / thiamine phosphate phosphatase: rsgA (EBAPG3_005785).
Thiamin diphosphate => Thiamin monophosphate. Thiamin diphosphate + H2O <=> Thiamin monophosphate + Orthophosphate (R00615, EC 3.6.1.-). Catalysed by ribosome biogenesis GTPase / thiamine phosphate phosphatase: rsgA.
Thiamin diphosphate => Thiamin triphosphate. Thiamin diphosphate + ADP <=> Thiamin triphosphate + AMP (R11319, EC 2.7.4.3). Catalysed by adenylate kinase: EBAPG3_013830, EBAPG3_005910.
D-Glyceraldehyde 3-phosphate + Pyruvate => 1-Deoxy-D-xylulose 5-phosphate. Pyruvate + D-Glyceraldehyde 3-phosphate <=> 1-Deoxy-D-xylulose 5-phosphate + CO2 (R05636, EC 2.2.1.7). Catalysed by 1-deoxy-D-xylulose-5-phosphate synthase: EBAPG3_001530.
[Enzyme]-cysteine + L-Cysteine => [Enzyme]-S-sulfanylcysteine. [Enzyme]-cysteine + L-Cysteine <=> [Enzyme]-S-sulfanylcysteine + L-Alanine (R07460, EC 2.8.1.7). Catalysed by cysteine desulfurase: EBAPG3_005505.
